# Protein translocation > nucleus > nucleocytoplasmic transport > nuclear pore complex (NPC) > outer ring > scaffold nucleoporin (NUP107)

Organism: Lotus japonicus
Source: MapMan bin assignment (PLAZA 5.0)

Genes assigned to this bin (1):
- Lj3g0004011

Identifier: 23.5.1.1.1.2
Parent bin: Protein translocation > nucleus > nucleocytoplasmic transport > nuclear pore complex (NPC) > outer ring
